Molybdopterin biosynthesis in Struthidea cinerea

Class: Cofactor biosynthesis. Proteins placed by automatic annotation (unreviewed entries).

Member: molybdopterin molybdotransferase (EC 2.10.1.1); molybdopterin adenylyltransferase (EC 2.7.7.75). Genes: Gphn (STRCIN_R07960, A0A7K8FRY4)
  adenylyl-molybdopterin + molybdate = Mo-molybdopterin + AMP + H(+) [RHEA:35047]
  molybdopterin + ATP + H(+) = adenylyl-molybdopterin + diphosphate [RHEA:31331]
Other members. Genes: Mocs2_1 (STRCIN_R15731, A0A7K8F2R0), Mocs1_0 (STRCIN_R06903, A0A7K8FPW6)
